Pathway: Bacterial secretion system - Rothia kristinae
KEGG pathway rkr03070
Organism: Rothia kristinae (Prokaryotes > Bacteria > Actinomycetota > Rothia)
The steps and any description are KEGG's general ones. This genome's genes are matched to them by orthology.
Class: Environmental Information Processing > Membrane transport

Gram-negative bacteria secrete a wide range of proteins whose functions include biogenesis of organelles, such as pilli and flagella, nutrient acquisition, virulence, and efflux of drugs and other toxins. Six distinct secretion systems have been shown to mediate protein export through the inner and outer membranes of Gram-negative bacteria. These pathways are highly conserved throughout the Gram-negative bacterial species. In Gram-positive bacteria, secreted proteins are commonly translocated across the single membrane by the Sec pathway or the two-arginine (Tat) pathway.

Genes
- secD (I6G21_08855): protein translocase subunit SecD [K03072]
- secF (I6G21_08860): protein translocase subunit SecF [K03074]
- secE (I6G21_01530): preprotein translocase subunit SecE [K03073]
- secG (I6G21_09515): preprotein translocase subunit SecG [K03075]
- secY (I6G21_01235): preprotein translocase subunit SecY [K03076]
- I6G21_08850: preprotein translocase subunit YajC [K03210]
- yidC (I6G21_03930): membrane protein insertase YidC [K03217]
- secA (I6G21_00370): preprotein translocase subunit SecA [K03070; EC 7.4.2.8]
- ftsY (I6G21_10185): signal recognition particle-docking protein FtsY [K03110]
- ffh (I6G21_10170): signal recognition particle protein [K03106; EC 3.6.5.4]
- tatA (I6G21_09255): Sec-independent protein translocase subunit TatA [K03116]
- I6G21_00605: Sec-independent protein translocase TatB [K03117]
- tatC (I6G21_09250): twin-arginine translocase subunit TatC [K03118]
